A KEGG organism pathway
Organism: Pieris brassicae (large cabbage white) (Eukaryotes > Animals > Insects > Lepidoptera)
The steps and any description are KEGG's general ones. This genome's genes are matched to them by orthology.

Reaction sequence 1
Step 1: trans,trans-Farnesyl diphosphate => (2E,6E)-Farnesol. trans,trans-Farnesyl diphosphate + 2 H2O <=> (2E,6E)-Farnesol + 2 Orthophosphate (R08144, EC 3.1.3.-). Catalysed by farnesyl diphosphate phosphatase: 123720643.
Step 2: (2E,6E)-Farnesol => 2-trans,6-trans-Farnesal. (2E,6E)-Farnesol + NADP+ <=> 2-trans,6-trans-Farnesal + NADPH + H+ (R03264, EC 1.1.1.216). Catalysed by NADP+-dependent farnesol dehydrogenase: 123709661.
Step 3: 2-trans,6-trans-Farnesal => Farnesoic acid. 2-trans,6-trans-Farnesal + NAD+ + H2O <=> Farnesoic acid + NADH + H+ (R08146, EC 1.2.1.3). Catalysed by aldehyde dehydrogenase (NAD+): 123706984, 123707289, 123717174, 123717275, 123717276.
Step 4: Farnesoic acid => Methyl farnesoate. Farnesoic acid + S-Adenosyl-L-methionine <=> Methyl farnesoate + S-Adenosyl-L-homocysteine (R08147, EC 2.1.1.325). Catalysed by juvenile hormone-III synthase: 123717107, 123717108, 123717109, 123717111, 123717113, 123717115, 123717498, 123717525.
Step 5: Methyl farnesoate => Juvenile hormone III. Methyl farnesoate + [Reduced NADPH---hemoprotein reductase] + Oxygen <=> Juvenile hormone III + [Oxidized NADPH---hemoprotein reductase] + H2O (R08148, EC 1.14.14.127). Catalysed by methyl farnesoate epoxidase / farnesoate epoxidase: P450 (123710010).
Step 6: From the product of step 3: Farnesoic acid => Juvenile hormone III acid. Farnesoic acid + [Reduced NADPH---hemoprotein reductase] + Oxygen <=> Juvenile hormone III acid + [Oxidized NADPH---hemoprotein reductase] + H2O (R10925, EC 1.14.14.128). Catalysed by methyl farnesoate epoxidase / farnesoate epoxidase: P450.
Step 7: Juvenile hormone III acid => Juvenile hormone III. Juvenile hormone III acid + S-Adenosyl-L-methionine <=> Juvenile hormone III + S-Adenosyl-L-homocysteine (R08151, EC 2.1.1.325). Catalysed by juvenile hormone-III synthase: 123717107, 123717108, 123717109, 123717111, 123717113, 123717115, 123717498, 123717525.

Reaction sequence 2 (genes listed for only part of it)
Step 1: 2,22,25-Trideoxyecdysone <=> 2,22-Dideoxyecdysone (R08133, EC 1.14.-.-). Catalysed by ecdysteroid 25-hydroxylase: phtm (123710698).
Step 2: 2,22-Dideoxyecdysone => 2-Deoxyecdysone. 2,22-Dideoxyecdysone + Oxygen + 2 Reduced adrenal ferredoxin + 2 H+ <=> 2-Deoxyecdysone + 2 Oxidized adrenal ferredoxin + H2O (R08134, EC 1.14.15.44). Catalysed by 3-dehydro-2,22-dideoxyecdysone 22-hydroxylase: dib (123707503).
Step 3: 2-Deoxyecdysone => Ecdysone. Reaction R08135. No gene is listed for this step.
Step 4: Ecdysone => 20-Hydroxyecdysone. Ecdysone + Reduced acceptor + Oxygen <=> 20-Hydroxyecdysone + Acceptor + H2O (R02374, EC 1.14.99.22). Catalysed by ecdysone 20-monooxygenase: shd (123710134).

Further reactions
* Juvenile hormone III acid => (10S)-Juvenile hormone III acid diol. Juvenile hormone III acid + H2O <=> (10S)-Juvenile hormone III acid diol (R08152). Catalysed by juvenile hormone epoxide hydrolase: Jheh-lp3 (123710800), 123710831, Jheh-lp4 (123711432), Jheh-lp1 (123713522).
* Juvenile hormone III => (10S)-Juvenile hormone III diol. Juvenile hormone III + H2O <=> (10S)-Juvenile hormone III diol (R08153). Catalysed by juvenile hormone epoxide hydrolase: Jheh-lp3, 123710831, Jheh-lp4, Jheh-lp1.
* 20-Hydroxyecdysone <=> 20,26-Dihydroxyecdysone (R08143, EC 1.14.-.-). Catalysed by 26-hydroxylase: Cyp18a1 (123710697), 123711250.
* Cholesterol => 7-Dehydrocholesterol. Cholesterol + Oxygen + NADH + H+ <=> 7-Dehydrocholesterol + NAD+ + 2 H2O (R11007, EC 1.14.19.21). Catalysed by cholesterol 7-desaturase: nvd (123715475).
* 7-Dehydrocholesterol <=> 14alpha-Hydroxy-5beta-cholest-7-ene-3,6-dione (R08132). Catalysed by cytochrome P450 family 307 subfamily A: Cyp307a1 (123715677).
* 14alpha-Hydroxy-5beta-cholest-7-ene-3,6-dione <=> 2,22-Dideoxy-3-dehydroecdysone (R08136, EC 1.14.-.-). Catalysed by ecdysteroid 25-hydroxylase: phtm.
* 2,22-Dideoxy-3-dehydroecdysone => 3-Dehydro-2-deoxyecdysone. 2,22-Dideoxy-3-dehydroecdysone + Oxygen + 2 Reduced adrenal ferredoxin + 2 H+ <=> 3-Dehydro-2-deoxyecdysone + 2 Oxidized adrenal ferredoxin + H2O (R08138, EC 1.14.15.44). Catalysed by 3-dehydro-2,22-dideoxyecdysone 22-hydroxylase: dib.
* Cholesterol => 7-Dehydrocholesterol. Cholesterol + Oxygen + NADPH + H+ <=> 7-Dehydrocholesterol + NADP+ + 2 H2O (R11008, EC 1.14.19.21). Catalysed by cholesterol 7-desaturase: nvd.

The pathway described above: Insect hormone biosynthesis - Pieris brassicae (large cabbage white)
KEGG pathway pbx00981
Class: Metabolism > Metabolism of terpenoids and polyketides

Modules complete in this genome
* Juvenile hormone biosynthesis, insects, farnesyl-PP => juvenile hormone III (M01047)
